Protoheme biosynthesis in Fimbriiglobus ruber

Class: Porphyrin-containing compound metabolism. Proteins placed by automatic annotation (unreviewed entries).

Sub-pathway: protoheme from protoporphyrin-IX
Step 1 of 1: protoporphyrin ferrochelatase (EC 4.98.1.1); coproporphyrin ferrochelatase (EC 4.99.1.9). Genes: hemH (FRUB_06134, A0A225DC41)
  heme b + 2 H(+) = protoporphyrin IX + Fe(2+) [RHEA:22584]
  Fe-coproporphyrin III + 2 H(+) = coproporphyrin III + Fe(2+) [RHEA:49572]

Not placed at a step:
Member: coproporphyrinogen III oxidase (coproporphyrin-forming) (EC 1.3.3.15). Genes: FRUB_07737 (A0A225DR52)
  coproporphyrinogen III + 3 O2 = coproporphyrin III + 3 H2O2 [RHEA:43436]
